UMP biosynthesis via de novo pathway in Sphingomonas cavernae

Class: Pyrimidine metabolism. Proteins placed by automatic annotation (unreviewed entries).

Sub-pathway: (S)-dihydroorotate from bicarbonate
Step 1 of 3: carbamoyl-phosphate synthase (glutamine-hydrolyzing) (EC 6.3.5.5); glutaminase (EC 3.5.1.2). Genes: carA (D3876_14610, A0A418WMV4)
  hydrogencarbonate + L-glutamine + 2 ATP + H2O = carbamoyl phosphate + L-glutamate + 2 ADP + phosphate + 2 H(+) [RHEA:18633]
  L-glutamine + H2O = L-glutamate + NH4(+) [RHEA:15889]
Step 1 of 3: carbamoyl-phosphate synthase (glutamine-hydrolyzing) (EC 6.3.5.5); carbamoyl-phosphate synthase (ammonia) (EC 6.3.4.16). Genes: carB (D3876_14620, A0A418WMW2)
  hydrogencarbonate + L-glutamine + 2 ATP + H2O = carbamoyl phosphate + L-glutamate + 2 ADP + phosphate + 2 H(+) [RHEA:18633]
  hydrogencarbonate + NH4(+) + 2 ATP = carbamoyl phosphate + 2 ADP + phosphate + 2 H(+) [RHEA:18029]
Step 2 of 3: aspartate carbamoyltransferase (EC 2.1.3.2). Genes: pyrB (D3876_15260, A0A418WN72)
  carbamoyl phosphate + L-aspartate = N-carbamoyl-L-aspartate + phosphate + H(+) [RHEA:20013]
Step 3 of 3: dihydroorotase (EC 3.5.2.3). Genes: pyrC (D3876_06320, A0A418WRL5)
  (S)-dihydroorotate + H2O = N-carbamoyl-L-aspartate + H(+) [RHEA:24296]

Sub-pathway: orotate from (S)-dihydroorotate (quinone route)
Step 1 of 1: dihydroorotate dehydrogenase (quinone) (EC 1.3.5.2). Genes: pyrD (D3876_04470, A0A418WQQ9)
  (S)-dihydroorotate + a quinone = orotate + a quinol [RHEA:30187]

Sub-pathway: UMP from orotate
Step 1 of 2: orotate phosphoribosyltransferase (EC 2.4.2.10). Genes: pyrE (D3876_04330, A0A418WQN6)
  orotidine 5'-phosphate + diphosphate = orotate + 5-phospho-alpha-D-ribose 1-diphosphate [RHEA:10380]
Step 2 of 2: orotidine-5'-phosphate decarboxylase (EC 4.1.1.23). Genes: pyrF (D3876_01245, A0A418WP87)
  orotidine 5'-phosphate + H(+) = UMP + CO2 [RHEA:11596]
